streptorubin B biosynthesis in Fistulifera solaris
Subsystem of 16bestgem Fistulifera solaris, a genome-scale metabolic model of Fistulifera solaris. It holds 20 reactions and 46 genes.

1. 3-oxoacyl-[acyl-carrier-protein] synthase III (2.3.1.180-RXN)
   acetyl-CoA + a malonyl-[acp] + H+ -> an acetoacetyl-[acp] + coenzyme A + CO2  (cytosol)
   Genes: FisN_17Hh243 and FisN_17Lh243

2. acetoacetyl-[acyl-carrier protein] reductase (RXN-9514)
   an acetoacetyl-[acp] + NADPH + H+ -> a (3R)-3-hydroxybutanoyl-[acp] + NADP+  (cytosol)
   Genes: (FisN_15Lh099 and FisN_15Hh099) or (FisN_5Hh186 and FisN_5Lh186) or (FisN_14Hh092 and FisN_14Lh092) or (FisN_13Hh232 and FisN_22Lh078 and FisN_13Lh232 and FisN_22Lh131 and FisN_22Hh131 and FisN_1Lh703 and FisN_1Hh703 and FisN_22Hh078) or (FisN_25Hh091 and FisN_25Lh091) or (FisN_9Hu162 and FisN_16Lh200 and FisN_16Hh200) or (FisN_9Hu162) or (FisN_18Lh113 and FisN_18Hh113) or (FisN_12Hh227 and FisN_12Lh227) or (FisN_16Lh200 and FisN_16Hh200)

3. (3R)-3-hydroxybutanoyl-[acyl-carrier-protein] hydratase (4.2.1.58-RXN)
   a (3R)-3-hydroxybutanoyl-[acp] -> H2O + a (2E)-but-2-enoyl-[acp]  (cytosol)
   Genes: FisN_2Hh227 and FisN_2Lh227

4. crotonyl-[acp] reductase (RXN-9657)
   NADH + H+ + a (2E)-but-2-enoyl-[acp] -> NAD+ + a butanoyl-[acp]  (cytosol)
   Genes: (FisN_1Hu384 and FisN_1Hu383) or (FisN_1Lh541 and FisN_1Hh541) or (FisN_25Hh042 and FisN_25Lh042) or (FisN_1Hh399 and FisN_1Lh399)

5. 3-oxo-hexanoyl-[acyl-carrier protein] synthase (RXN-9516)
   a butanoyl-[acp] + a malonyl-[acp] + H+ -> a 3-oxohexanoyl-[acp] + CO2 + a soluble [acyl-carrier protein]  (cytosol)
   Genes: (FisN_14Lh120 and FisN_14Hh120) or (FisN_21Lh055 and FisN_21Hh055) or (FisN_21Lh055 and FisN_14Lh120 and FisN_21Hh055 and FisN_14Hh120) or (FisN_2Lh489 and FisN_2Hh489) or (FisN_17Hh243 and FisN_17Lh243) or (FisN_16Hu006) or (FisN_17Lh241 and FisN_17Hh241) or (FisN_16Hh085 and FisN_16Lh085)

6. 3-hydroxyhexanoyl-[acyl-carrier protein] reductase (RXN-9518)
   a 3-oxohexanoyl-[acp] + NADPH + H+ -> a (3R)-3-hydroxyhexanoyl-[acp] + NADP+  (cytosol)
   Genes: (FisN_14Hh092 and FisN_14Lh092) or (FisN_13Hh232 and FisN_22Lh078 and FisN_13Lh232 and FisN_22Lh131 and FisN_22Hh131 and FisN_1Lh703 and FisN_1Hh703 and FisN_22Hh078) or (FisN_5Hh186 and FisN_5Lh186) or (FisN_25Hh091 and FisN_25Lh091) or (FisN_9Hu162 and FisN_16Lh200 and FisN_16Hh200) or (FisN_9Hu162) or (FisN_18Lh113 and FisN_18Hh113) or (FisN_12Hh227 and FisN_12Lh227) or (FisN_16Lh200 and FisN_16Hh200) or (FisN_15Lh099 and FisN_15Hh099)

7. 3-hydroxyacyl-[acyl-carrier-protein] dehydratase (RXN-9520)
   a (3R)-3-hydroxyhexanoyl-[acp] -> a (2E)-hex-2-enoyl-[acp] + H2O  (cytosol)
   Genes: FisN_2Hh227 and FisN_2Lh227

8. trans hex-2-enoyl-[acp]-reductase (RXN-9658)
   a (2E)-hex-2-enoyl-[acp] + NADH + H+ -> a hexanoyl-[acp] + NAD+  (cytosol)
   Genes: (FisN_1Hu384 and FisN_1Hu383) or (FisN_1Lh541 and FisN_1Hh541) or (FisN_25Hh042 and FisN_25Lh042) or (FisN_1Hh399 and FisN_1Lh399)

9. 3-oxo-octanoyl-[acyl-carrier protein] synthase (RXN-9523)
   a hexanoyl-[acp] + a malonyl-[acp] + H+ -> a 3-oxooctanoyl-[acp] + CO2 + a soluble [acyl-carrier protein]  (cytosol)
   Genes: (FisN_21Lh055 and FisN_21Hh055) or (FisN_14Lh120 and FisN_14Hh120) or (FisN_17Hh243 and FisN_17Lh243) or (FisN_16Hu006) or (FisN_17Lh241 and FisN_17Hh241) or (FisN_16Hh085 and FisN_16Lh085) or (FisN_21Lh055 and FisN_14Lh120 and FisN_21Hh055 and FisN_14Hh120) or (FisN_2Lh489 and FisN_2Hh489)

10. 3-oxo-octanoyl-[acyl-carrier protein] reductase (RXN-9524)
   a 3-oxooctanoyl-[acp] + NADPH + H+ -> a (3R)-3-hydroxyoctanoyl-[acp] + NADP+  (cytosol)
   Genes: (FisN_5Hh186 and FisN_5Lh186) or (FisN_14Hh092 and FisN_14Lh092) or (FisN_13Hh232 and FisN_22Lh078 and FisN_13Lh232 and FisN_22Lh131 and FisN_22Hh131 and FisN_1Lh703 and FisN_1Hh703 and FisN_22Hh078) or (FisN_25Hh091 and FisN_25Lh091) or (FisN_9Hu162 and FisN_16Lh200 and FisN_16Hh200) or (FisN_15Lh099 and FisN_15Hh099) or (FisN_9Hu162) or (FisN_18Lh113 and FisN_18Hh113) or (FisN_12Hh227 and FisN_12Lh227) or (FisN_16Lh200 and FisN_16Hh200)

11. 3-hydroxyacyl-[acyl-carrier-protein] dehydratase (4.2.1.59-RXN)
   a (3R)-3-hydroxyoctanoyl-[acp] -> a (2E)-oct-2-enoyl-[acp] + H2O  (cytosol)
   Genes: FisN_2Hh227 and FisN_2Lh227

12. trans oct-2-enoyl-[acp] reductase (RXN-9659)
   a (2E)-oct-2-enoyl-[acp] + NADH + H+ -> an octanoyl-[acp] + NAD+  (cytosol)
   Genes: (FisN_1Hu384 and FisN_1Hu383) or (FisN_1Lh541 and FisN_1Hh541) or (FisN_25Hh042 and FisN_25Lh042) or (FisN_1Hh399 and FisN_1Lh399)

13. 3-oxo-decanoyl-[acyl-carrier protein] synthase (RXN-9527)
   an octanoyl-[acp] + a malonyl-[acp] + H+ -> a 3-oxodecanoyl-[acp] + CO2 + a soluble [acyl-carrier protein]  (cytosol)
   Genes: (FisN_14Lh120 and FisN_14Hh120) or (FisN_21Lh055 and FisN_21Hh055) or (FisN_2Lh489 and FisN_2Hh489) or (FisN_17Lh241 and FisN_17Hh241)

14. 3-oxo-decanoyl-[acyl-carrier protein] reductase (RXN-9528)
   a 3-oxodecanoyl-[acp] + NADPH + H+ -> a (3R)-3-hydroxydecanoyl-[acp] + NADP+  (cytosol)
   Genes: (FisN_5Hh186 and FisN_5Lh186) or (FisN_14Hh092 and FisN_14Lh092) or (FisN_13Hh232 and FisN_22Lh078 and FisN_13Lh232 and FisN_22Lh131 and FisN_22Hh131 and FisN_1Lh703 and FisN_1Hh703 and FisN_22Hh078) or (FisN_25Hh091 and FisN_25Lh091) or (FisN_9Hu162 and FisN_16Lh200 and FisN_16Hh200) or (FisN_15Lh099 and FisN_15Hh099) or (FisN_9Hu162) or (FisN_18Lh113 and FisN_18Hh113) or (FisN_16Lh200 and FisN_16Hh200)

15. 3-hydroxyacyl-[acyl-carrier-protein] dehydratase (RXN-9655)
   a (3R)-3-hydroxydecanoyl-[acp] -> a (2E)-dec-2-enoyl-[acp] + H2O  (cytosol)
   Genes: FisN_2Hh227 and FisN_2Lh227

16. trans-Δ2-decenoyl-[acp]-reductase (RXN-9660)
   a (2E)-dec-2-enoyl-[acp] + NADH + H+ -> a decanoyl-[acp] + NAD+  (cytosol)
   Genes: (FisN_1Hu384 and FisN_1Hu383) or (FisN_1Lh541 and FisN_1Hh541) or (FisN_25Hh042 and FisN_25Lh042) or (FisN_1Hh399 and FisN_1Lh399)

17. 3-oxo-dodecanoyl-[acyl-carrier protein] synthase (RXN-9531)
   a decanoyl-[acp] + a malonyl-[acp] + H+ -> a 3-oxododecanoyl-[acp] + CO2 + a soluble [acyl-carrier protein]  (cytosol)
   Genes: (FisN_14Lh120 and FisN_14Hh120) or (FisN_21Lh055 and FisN_21Hh055) or (FisN_2Lh489 and FisN_2Hh489) or (FisN_17Lh241 and FisN_17Hh241)

18. 3-oxo-dodecanoyl-[acyl-carrier protein] reductase (RXN-9532)
   a 3-oxododecanoyl-[acp] + NADPH + H+ -> a (3R)-3-hydroxydodecanoyl-[acp] + NADP+  (cytosol)
   Genes: (FisN_15Lh099 and FisN_15Hh099) or (FisN_5Hh186 and FisN_5Lh186) or (FisN_14Hh092 and FisN_14Lh092) or (FisN_13Hh232 and FisN_22Lh078 and FisN_13Lh232 and FisN_22Lh131 and FisN_22Hh131 and FisN_1Lh703 and FisN_1Hh703 and FisN_22Hh078) or (FisN_25Hh091 and FisN_25Lh091) or (FisN_9Hu162 and FisN_16Lh200 and FisN_16Hh200) or (FisN_9Hu162) or (FisN_18Lh113 and FisN_18Hh113) or (FisN_16Lh200 and FisN_16Hh200)

19. 3-hydroxyacyl-[acyl-carrier-protein] dehydratase (RXN-9533)
   a (3R)-3-hydroxydodecanoyl-[acp] -> a (2E)-dodec-2-enoyl-[acp] + H2O  (cytosol)
   Genes: FisN_2Hh227 and FisN_2Lh227

20. trans dodec-2-enoyl-[acp] reductase (RXN-9661)
   a (2E)-dodec-2-enoyl-[acp] + NADH + H+ -> a dodecanoyl-[acp] + NAD+  (cytosol)
   Genes: (FisN_1Hu384 and FisN_1Hu383) or (FisN_1Lh541 and FisN_1Hh541) or (FisN_25Hh042 and FisN_25Lh042) or (FisN_1Hh399 and FisN_1Lh399)

Genes: FisN_17Hh243, FisN_17Lh243, FisN_2Hh227, FisN_2Lh227, FisN_15Lh099, FisN_15Hh099, FisN_5Hh186, FisN_5Lh186, FisN_14Hh092, FisN_14Lh092, FisN_13Hh232, FisN_22Lh078, FisN_13Lh232, FisN_22Lh131, FisN_22Hh131, FisN_1Lh703, FisN_1Hh703, FisN_22Hh078, FisN_25Hh091, FisN_25Lh091, FisN_9Hu162, FisN_16Lh200, FisN_16Hh200, FisN_18Lh113, FisN_18Hh113, FisN_12Hh227, FisN_12Lh227, FisN_14Lh120, FisN_14Hh120, FisN_21Lh055, FisN_21Hh055, FisN_2Lh489, FisN_2Hh489, FisN_16Hu006, FisN_17Lh241, FisN_17Hh241, FisN_16Hh085, FisN_16Lh085, FisN_1Hu384, FisN_1Hu383, FisN_1Lh541, FisN_1Hh541, FisN_25Hh042, FisN_25Lh042, FisN_1Hh399, FisN_1Lh399